Glycosylphosphatidylinositol-anchor biosynthesis in Hericium alpestre

Class: Glycolipid biosynthesis. Proteins placed by automatic annotation (unreviewed entries).

Other members. Genes: EWM64_g9921 (A0A4Y9ZJR4), EWM64_g9041 (A0A4Y9ZL45), EWM64_g8377 (A0A4Y9ZLZ0), EWM64_g7988 (A0A4Y9ZPS6), EWM64_g5752 (A0A4Y9ZTY1), EWM64_g4582 (A0A4Y9ZX95), EWM64_g5082 (A0A4Y9ZXM0), EWM64_g4031 (A0A4Y9ZYS8), EWM64_g3851 (A0A4Y9ZZ47), EWM64_g1082 (A0A4Z0A9F7)
